A KEGG organism pathway
Organism: Scardovia inopinata (Prokaryotes > Bacteria > Actinomycetota > Scardovia)
The steps and any description are KEGG's general ones. This genome's genes are matched to them by orthology.

## Genes
* SCIP_1055: glycosyl hydrolase [K01201; EC 3.2.1.45]
* SCIP_1191: putative alpha-L-fucosidase [K01206; EC 3.2.1.51]

The pathway described above: Lysosome - Scardovia inopinata
KEGG pathway sij04142
Class: Cellular Processes > Transport and catabolism
